Pathway: Fatty acid degradation - Capnocytophaga cynodegmi
KEGG pathway ccyn00071
Organism: Capnocytophaga cynodegmi (Prokaryotes > Bacteria > Bacteroidota > Capnocytophaga)
Projected from a reference pathway through KEGG orthologs, so not all of it need apply to this organism.
Class: Metabolism > Lipid metabolism

## Reactions
- (S)-3-Hydroxyhexadecanoyl-CoA <=> 3-Oxopalmitoyl-CoA. (S)-3-Hydroxyhexadecanoyl-CoA + NAD+ <=> 3-Oxopalmitoyl-CoA + NADH + H+ (R04737, EC 1.1.1.35). Catalysed by 3-hydroxyacyl-CoA dehydrogenase: CGC48_02625.
- 3-Oxopalmitoyl-CoA <=> Tetradecanoyl-CoA + Acetyl-CoA. Tetradecanoyl-CoA + Acetyl-CoA <=> CoA + 3-Oxopalmitoyl-CoA (R03991, EC 2.3.1.16). Catalysed by acetyl-CoA acyltransferase: CGC48_01045.
- (S)-3-Hydroxytetradecanoyl-CoA <=> 3-Oxotetradecanoyl-CoA. (S)-3-Hydroxytetradecanoyl-CoA + NAD+ <=> 3-Oxotetradecanoyl-CoA + NADH (R04739, EC 1.1.1.35). Catalysed by 3-hydroxyacyl-CoA dehydrogenase: CGC48_02625.
- 3-Oxotetradecanoyl-CoA <=> Lauroyl-CoA + Acetyl-CoA. Lauroyl-CoA + Acetyl-CoA <=> CoA + 3-Oxotetradecanoyl-CoA (R03858, EC 2.3.1.16). Catalysed by acetyl-CoA acyltransferase: CGC48_01045.
- (S)-3-Hydroxydodecanoyl-CoA <=> 3-Oxododecanoyl-CoA. (S)-3-Hydroxydodecanoyl-CoA + NAD+ <=> 3-Oxododecanoyl-CoA + NADH + H+ (R04741, EC 1.1.1.35). Catalysed by 3-hydroxyacyl-CoA dehydrogenase: CGC48_02625.
- 3-Oxododecanoyl-CoA <=> Decanoyl-CoA + Acetyl-CoA. Decanoyl-CoA + Acetyl-CoA <=> CoA + 3-Oxododecanoyl-CoA (R04742, EC 2.3.1.16). Catalysed by acetyl-CoA acyltransferase: CGC48_01045.
- (S)-Hydroxydecanoyl-CoA <=> 3-Oxodecanoyl-CoA. (S)-Hydroxydecanoyl-CoA + NAD+ <=> 3-Oxodecanoyl-CoA + NADH + H+ (R04743, EC 1.1.1.35). Catalysed by 3-hydroxyacyl-CoA dehydrogenase: CGC48_02625.
- 3-Oxodecanoyl-CoA <=> Octanoyl-CoA + Acetyl-CoA. Octanoyl-CoA + Acetyl-CoA <=> CoA + 3-Oxodecanoyl-CoA (R03778, EC 2.3.1.16). Catalysed by acetyl-CoA acyltransferase: CGC48_01045.
- (S)-3-Hydroxyoctanoyl-CoA <=> 3-Oxooctanoyl-CoA. (S)-3-Hydroxyoctanoyl-CoA + NAD+ <=> 3-Oxooctanoyl-CoA + NADH + H+ (R04745, EC 1.1.1.35). Catalysed by 3-hydroxyacyl-CoA dehydrogenase: CGC48_02625.
- 3-Oxooctanoyl-CoA <=> Hexanoyl-CoA + Acetyl-CoA. Hexanoyl-CoA + Acetyl-CoA <=> CoA + 3-Oxooctanoyl-CoA (R04747, EC 2.3.1.16). Catalysed by acetyl-CoA acyltransferase: CGC48_01045.
- (S)-Hydroxyhexanoyl-CoA <=> 3-Oxohexanoyl-CoA. (S)-Hydroxyhexanoyl-CoA + NAD+ <=> 3-Oxohexanoyl-CoA + NADH + H+ (R04748, EC 1.1.1.35). Catalysed by 3-hydroxyacyl-CoA dehydrogenase: CGC48_02625.
- 3-Oxohexanoyl-CoA <=> Butanoyl-CoA + Acetyl-CoA. Acetyl-CoA + Butanoyl-CoA <=> CoA + 3-Oxohexanoyl-CoA (R01177, EC 2.3.1.16). Catalysed by acetyl-CoA acyltransferase: CGC48_01045.
- (S)-3-Hydroxybutanoyl-CoA <=> Acetoacetyl-CoA. (S)-3-Hydroxybutanoyl-CoA + NAD+ <=> Acetoacetyl-CoA + NADH + H+ (R01975, EC 1.1.1.35). Catalysed by 3-hydroxyacyl-CoA dehydrogenase: CGC48_02625.
- Acetoacetyl-CoA <=> Acetyl-CoA. 2 Acetyl-CoA <=> CoA + Acetoacetyl-CoA (R00238, EC 2.3.1.16). Catalysed by acetyl-CoA acyltransferase: CGC48_01045.
- Hexadecanoic acid <=> Palmitoyl-CoA. ATP + Hexadecanoic acid + CoA <=> AMP + Palmitoyl-CoA + Diphosphate (R01280, EC 6.2.1.3). Catalysed by long-chain-fatty-acid---CoA ligase: CGC48_01035, CGC48_10860.

## Compounds on the reference map, across all species
CoA; Acetyl-CoA; Aldehyde; Butanoyl-CoA; Palmitoyl-CoA; Fatty acid; Primary alcohol; Acyl-carrier protein; Hexadecanoic acid; Acetoacetyl-CoA; Reduced rubredoxin; Oxidized rubredoxin; Glutarate; Hexadecanal; Glutaryl-CoA; Long-chain fatty acid; 1-Hexadecanol; Crotonoyl-CoA; (S)-3-Hydroxybutanoyl-CoA; Alkane; Lauroyl-CoA; Octanoyl-CoA; Tetradecanoyl-CoA; L-Palmitoylcarnitine; 2-trans-Dodecenoyl-CoA; omega-Hydroxy fatty acid; (R)-3-Hydroxybutanoyl-CoA; alpha-Hydroxy fatty acid; (S)-3-Hydroxyhexadecanoyl-CoA; 3-Oxopalmitoyl-CoA; (S)-3-Hydroxytetradecanoyl-CoA; 3-Oxotetradecanoyl-CoA; (S)-3-Hydroxydodecanoyl-CoA; 3-Oxododecanoyl-CoA; (S)-Hydroxydecanoyl-CoA; 3-Oxodecanoyl-CoA; (S)-3-Hydroxyoctanoyl-CoA; 3-Oxooctanoyl-CoA; (S)-Hydroxyhexanoyl-CoA; 3-Oxohexanoyl-CoA; Hexanoyl-CoA; trans-Hex-2-enoyl-CoA; trans-Hexadec-2-enoyl-CoA; trans-Tetradec-2-enoyl-CoA; Decanoyl-CoA; trans-Dec-2-enoyl-CoA; trans-Oct-2-enoyl-CoA; trans,cis-Lauro-2,6-dienoyl-CoA; cis,cis-3,6-Dodecadienoyl-CoA; Long-chain acyl-[acyl-carrier protein]

## Modules complete in this genome
- beta-Oxidation, acyl-CoA synthesis (M00086)

## Related pathways
- Citrate cycle (TCA cycle); Fatty acid biosynthesis; Glycerolipid metabolism; Glyoxylate and dicarboxylate metabolism; Butanoate metabolism
